MapMan bin: Cellular respiration > oxidative phosphorylation > NADH dehydrogenase complex > non-core modules > beta subcomplex > component NDUFB2
Species: Physcomitrium patens
Database: MapMan bin assignment (PLAZA 5.0)
Identifier: 2.4.1.4.2.2
Parent bin: Cellular respiration > oxidative phosphorylation > NADH dehydrogenase complex > non-core modules > beta subcomplex

Genes assigned to this bin (2):
- LOC112273980 (NADH dehydrogenase [ubiquinone] 1 beta subcomplex subunit 2)
- LOC112295381 (NADH dehydrogenase [ubiquinone] 1 beta subcomplex subunit 2)
